L-isoleucine biosynthesis in Centipeda artemidis F0399

Class: Amino-acid biosynthesis. Proteins placed by automatic annotation (unreviewed entries).

Sub-pathway: L-isoleucine from 2-oxobutanoate
Step 1 of 4: acetolactate synthase (EC 2.2.1.6). Genes: ilvB (HMPREF9555_00914, E7N1M9), ilvB (HMPREF9555_01199, E7N2I3), ilvN (HMPREF9555_01200, E7N2I4), ilvN (HMPREF9555_01698, E7N3V8)
  2 pyruvate + H(+) = (2S)-2-acetolactate + CO2 [RHEA:25249]
Step 2 of 4: ketol-acid reductoisomerase (NADP(+)) (EC 1.1.1.86); ketol-acid reductoisomerase [NAD(P)(+)] (EC 1.1.1.383). Genes: ilvC (HMPREF9555_01697, E7N3V7)
  (2R)-2,3-dihydroxy-3-methylbutanoate + NADP(+) = (2S)-2-acetolactate + NADPH + H(+) [RHEA:22068]
  (2R,3R)-2,3-dihydroxy-3-methylpentanoate + NADP(+) = (S)-2-ethyl-2-hydroxy-3-oxobutanoate + NADPH + H(+) [RHEA:13493]
Step 3 of 4: dihydroxy-acid dehydratase (EC 4.2.1.9). Genes: ilvD (HMPREF9555_00106, E7MZG5)
  (2R,3R)-2,3-dihydroxy-3-methylpentanoate = (S)-3-methyl-2-oxopentanoate + H2O [RHEA:27694]
  (2R)-2,3-dihydroxy-3-methylbutanoate = 3-methyl-2-oxobutanoate + H2O [RHEA:24809]
Step 4 of 4: branched-chain-amino-acid transaminase (EC 2.6.1.42). Genes: ilvE (HMPREF9555_00590, E7N0T9)
  L-isoleucine + 2-oxoglutarate = (S)-3-methyl-2-oxopentanoate + L-glutamate [RHEA:24801]
  L-valine + 2-oxoglutarate = 3-methyl-2-oxobutanoate + L-glutamate [RHEA:24813]
  L-leucine + 2-oxoglutarate = 4-methyl-2-oxopentanoate + L-glutamate [RHEA:18321]
